Archaeal ribosomal proteins in Moorella thermoacetica DSM 2955

Genome GCF_001267435.1 (Clostridia); 2 of 33 orthologous groups present.

- Rpl7Ae, Ribosomal protein L7Ae (RNA K-turn-binding protein) (COG1358): MOTHA_RS05375 (WP_011392563.1, 102 aa), MOTHA_RS12735 (WP_011393943.1, 83 aa)
- RPL14A, Ribosomal protein L14E/L6E/L27E (COG2163): MOTHA_RS12590 (WP_011393914.1, 94 aa)
Not found in this genome: RPP1A (COG2058), RPL13 (COG4352), RPL15A (COG1632), RPL18A (COG1727), RPL19A (COG2147), RPL20A (COG2157), RPL21A (COG2139), RPL24A (COG2075), RPL30E (COG1911), RPL31A (COG2097), Rpl32e (COG1717), RPL34A (COG2174), Rpl35A (COG2451), RPL43A (COG1997), RPL37A (COG2126), RPL39 (COG2167), RPL40A (COG1552), RPL42A (COG1631), RPS3A (COG1890), RPS4A (COG1471), RPS6A (COG2125), RPS8A (COG2007), RPS17A (COG1383), RPS19A (COG2238), RPS24A (COG2004), RPS25 (COG4901), RPS26B (COG4830), RPS27ae (COG1998), RPS27A (COG2051), RPS28A (COG2053), RPS30 (COG4919)
